Protein modification > lipidation > glycophosphatidylinositol (GPI) anchor addition > GPI pre-assembly > GPI N-acetylglucosamine transferase complex
Oryza sativa Kitaake, MapMan bin assignment (PLAZA 5.0)

Identifier: 18.3.4.1.1
Parent bin: Protein modification > lipidation > glycophosphatidylinositol (GPI) anchor addition > GPI pre-assembly
Child terms with annotated genes: Protein modification > lipidation > glycophosphatidylinositol (GPI) anchor addition > GPI pre-assembly > GPI N-acetylglucosamine transferase complex > component PIG-A (1); Protein modification > lipidation > glycophosphatidylinositol (GPI) anchor addition > GPI pre-assembly > GPI N-acetylglucosamine transferase complex > component PIG-C (1); Protein modification > lipidation > glycophosphatidylinositol (GPI) anchor addition > GPI pre-assembly > GPI N-acetylglucosamine transferase complex > component PIG-H (2); Protein modification > lipidation > glycophosphatidylinositol (GPI) anchor addition > GPI pre-assembly > GPI N-acetylglucosamine transferase complex > component PIG-P (2); Protein modification > lipidation > glycophosphatidylinositol (GPI) anchor addition > GPI pre-assembly > GPI N-acetylglucosamine transferase complex > component PIG-Q (1); Protein modification > lipidation > glycophosphatidylinositol (GPI) anchor addition > GPI pre-assembly > GPI N-acetylglucosamine transferase complex > component PIG-Y (1)

Protein modification > lipidation > glycophosphatidylinositol (GPI) anchor addition > GPI pre-assembly > GPI N-acetylglucosamine transferase complex > component PIG-A (1):
OsKitaake07g098100

Protein modification > lipidation > glycophosphatidylinositol (GPI) anchor addition > GPI pre-assembly > GPI N-acetylglucosamine transferase complex > component PIG-C (1):
- OsKitaake02g252100

Protein modification > lipidation > glycophosphatidylinositol (GPI) anchor addition > GPI pre-assembly > GPI N-acetylglucosamine transferase complex > component PIG-H (2):
OsKitaake05g049400, OsKitaake01g046500

Protein modification > lipidation > glycophosphatidylinositol (GPI) anchor addition > GPI pre-assembly > GPI N-acetylglucosamine transferase complex > component PIG-P (2):
OsKitaake03g267700 OsKitaake10g198900

Protein modification > lipidation > glycophosphatidylinositol (GPI) anchor addition > GPI pre-assembly > GPI N-acetylglucosamine transferase complex > component PIG-Q (1):
OsKitaake05g098900

Protein modification > lipidation > glycophosphatidylinositol (GPI) anchor addition > GPI pre-assembly > GPI N-acetylglucosamine transferase complex > component PIG-Y (1):
OsKitaake01g465700
